Lipopolysaccharide biosynthesis in Afipia broomeae ATCC 49717

Class: Bacterial outer membrane biogenesis. Proteins placed by automatic annotation (unreviewed entries).

Member: 3-deoxy-8-phosphooctulonate synthase (EC 2.5.1.55). Genes: kdsA (HMPREF9695_01988, K8PIE8)
  D-arabinose 5-phosphate + phosphoenolpyruvate + H2O = 3-deoxy-alpha-D-manno-2-octulosonate-8-phosphate + phosphate [RHEA:14053]
